L-cysteine biosynthesis in Poecile atricapillus

Class: Amino-acid biosynthesis. Proteins placed by automatic annotation (unreviewed entries).

Sub-pathway: L-cysteine from L-homocysteine and L-serine
Step 1 of 2: cystathionine beta-synthase (EC 4.2.1.22). Genes: Cbs_3 (POEATR_R02880, A0A7K7QNK2)
  L-homocysteine + L-serine = L,L-cystathionine + H2O [RHEA:10112]
